# Fatty acid biosynthesis - Neorhizobium sp. SOG26
KEGG pathway neo00061
Organism: Neorhizobium sp. SOG26 (Prokaryotes > Bacteria > Alphaproteobacteria > Neorhizobium)
Derived from the reference map by orthology, which does not show that the pathway is active here.
Class: Metabolism > Lipid metabolism

[Fatty acid biosynthesis, elongation (module M00083, complete in this genome)]
(1) Acetyl-[acyl-carrier protein] + Malonyl-[acyl-carrier protein] => Acetoacetyl-[acp]. Acetyl-[acyl-carrier protein] + Malonyl-[acyl-carrier protein] <=> Acetoacetyl-[acp] + CO2 + Acyl-carrier protein (R04355, EC 2.3.1.179, 2.3.1.41). Catalysed by 3-oxoacyl-[acyl-carrier-protein] synthase I: CYG48_15485; 3-oxoacyl-[acyl-carrier-protein] synthase II: fabF (CYG48_03760), CYG48_06630, CYG48_06635.
(2) Acetoacetyl-[acp] <=> (3R)-3-Hydroxybutanoyl-[acyl-carrier protein]. (3R)-3-Hydroxybutanoyl-[acyl-carrier protein] + NADP+ <=> Acetoacetyl-[acp] + NADPH + H+ (R04533, EC 1.1.1.100). Catalysed by 3-oxoacyl-[acyl-carrier protein] reductase: CYG48_03205, fabG (CYG48_03750), CYG48_11315, CYG48_17280, CYG48_19165, CYG48_19295, CYG48_20575.
(3) (3R)-3-Hydroxybutanoyl-[acyl-carrier protein] <=> But-2-enoyl-[acyl-carrier protein]. (3R)-3-Hydroxybutanoyl-[acyl-carrier protein] <=> But-2-enoyl-[acyl-carrier protein] + H2O (R04428, EC 4.2.1.59). Catalysed by 3-hydroxyacyl-[acyl-carrier protein] dehydratase / trans-2-decenoyl-[acyl-carrier protein] isomerase: CYG48_15490; 3-hydroxyacyl-[acyl-carrier-protein] dehydratase: fabZ (CYG48_06420), CYG48_06625.
(4) But-2-enoyl-[acyl-carrier protein] <=> Butyryl-[acp]. Butyryl-[acp] + NAD+ <=> But-2-enoyl-[acyl-carrier protein] + NADH + H+ (R04429, EC 1.3.1.9). Catalysed by enoyl-[acyl-carrier protein] reductase I: CYG48_02125, CYG48_15480. Alternatively: Butyryl-[acp] + NADP+ <=> But-2-enoyl-[acyl-carrier protein] + NADPH + H+ (R04430, EC 1.3.1.10). Catalysed by enoyl-[acyl-carrier protein] reductase I: CYG48_02125, CYG48_15480.
(5) Butyryl-[acp] + Malonyl-[acyl-carrier protein] => 3-Oxohexanoyl-[acp]. Butyryl-[acp] + Malonyl-[acyl-carrier protein] <=> 3-Oxohexanoyl-[acp] + CO2 + Acyl-carrier protein (R04952, EC 2.3.1.179, 2.3.1.41). Catalysed by 3-oxoacyl-[acyl-carrier-protein] synthase I: CYG48_15485; 3-oxoacyl-[acyl-carrier-protein] synthase II: fabF, CYG48_06630, CYG48_06635.
(6) 3-Oxohexanoyl-[acp] <=> (3R)-3-Hydroxyhexanoyl-[acyl-carrier protein]. (3R)-3-Hydroxyhexanoyl-[acyl-carrier protein] + NADP+ <=> 3-Oxohexanoyl-[acp] + NADPH + H+ (R04953, EC 1.1.1.100). Catalysed by 3-oxoacyl-[acyl-carrier protein] reductase: CYG48_03205, fabG, CYG48_11315, CYG48_17280, CYG48_19165, CYG48_19295, CYG48_20575.
(7) (3R)-3-Hydroxyhexanoyl-[acyl-carrier protein] <=> trans-Hex-2-enoyl-[acp]. (3R)-3-Hydroxyhexanoyl-[acyl-carrier protein] <=> trans-Hex-2-enoyl-[acp] + H2O (R04954, EC 4.2.1.59). Catalysed by 3-hydroxyacyl-[acyl-carrier protein] dehydratase / trans-2-decenoyl-[acyl-carrier protein] isomerase: CYG48_15490; 3-hydroxyacyl-[acyl-carrier-protein] dehydratase: fabZ, CYG48_06625.
(8) trans-Hex-2-enoyl-[acp] <=> Hexanoyl-[acp]. Hexanoyl-[acp] + NAD+ <=> trans-Hex-2-enoyl-[acp] + NADH + H+ (R04955, EC 1.3.1.9). Catalysed by enoyl-[acyl-carrier protein] reductase I: CYG48_02125, CYG48_15480. Alternatively: Hexanoyl-[acp] + NADP+ <=> trans-Hex-2-enoyl-[acp] + NADPH + H+ (R04956, EC 1.3.1.10). Catalysed by enoyl-[acyl-carrier protein] reductase I: CYG48_02125, CYG48_15480.
(9) Hexanoyl-[acp] + Malonyl-[acyl-carrier protein] => 3-Oxooctanoyl-[acp]. Hexanoyl-[acp] + Malonyl-[acyl-carrier protein] <=> 3-Oxooctanoyl-[acp] + CO2 + Acyl-carrier protein (R04957, EC 2.3.1.179, 2.3.1.41). Catalysed by 3-oxoacyl-[acyl-carrier-protein] synthase I: CYG48_15485; 3-oxoacyl-[acyl-carrier-protein] synthase II: fabF, CYG48_06630, CYG48_06635.
(10) 3-Oxooctanoyl-[acp] <=> (3R)-3-Hydroxyoctanoyl-[acyl-carrier protein]. (3R)-3-Hydroxyoctanoyl-[acyl-carrier protein] + NADP+ <=> 3-Oxooctanoyl-[acp] + NADPH + H+ (R04536, EC 1.1.1.100). Catalysed by 3-oxoacyl-[acyl-carrier protein] reductase: CYG48_03205, fabG, CYG48_11315, CYG48_17280, CYG48_19165, CYG48_19295, CYG48_20575.
(11) (3R)-3-Hydroxyoctanoyl-[acyl-carrier protein] <=> trans-Oct-2-enoyl-[acp]. (3R)-3-Hydroxyoctanoyl-[acyl-carrier protein] <=> trans-Oct-2-enoyl-[acp] + H2O (R04537, EC 4.2.1.59). Catalysed by 3-hydroxyacyl-[acyl-carrier protein] dehydratase / trans-2-decenoyl-[acyl-carrier protein] isomerase: CYG48_15490; 3-hydroxyacyl-[acyl-carrier-protein] dehydratase: fabZ, CYG48_06625.
(12) trans-Oct-2-enoyl-[acp] <=> Octanoyl-[acp]. Octanoyl-[acp] + NAD+ <=> trans-Oct-2-enoyl-[acp] + NADH + H+ (R04958, EC 1.3.1.9). Catalysed by enoyl-[acyl-carrier protein] reductase I: CYG48_02125, CYG48_15480. Alternatively: Octanoyl-[acp] + NADP+ <=> trans-Oct-2-enoyl-[acp] + NADPH + H+ (R04959, EC 1.3.1.10). Catalysed by enoyl-[acyl-carrier protein] reductase I: CYG48_02125, CYG48_15480.
(13) Octanoyl-[acp] + Malonyl-[acyl-carrier protein] => 3-Oxodecanoyl-[acp]. Octanoyl-[acp] + Malonyl-[acyl-carrier protein] <=> 3-Oxodecanoyl-[acp] + CO2 + Acyl-carrier protein (R04960, EC 2.3.1.179, 2.3.1.41). Catalysed by 3-oxoacyl-[acyl-carrier-protein] synthase I: CYG48_15485; 3-oxoacyl-[acyl-carrier-protein] synthase II: fabF, CYG48_06630, CYG48_06635.
(14) 3-Oxodecanoyl-[acp] <=> (3R)-3-Hydroxydecanoyl-[acyl-carrier protein]. (3R)-3-Hydroxydecanoyl-[acyl-carrier protein] + NADP+ <=> 3-Oxodecanoyl-[acp] + NADPH (R04534, EC 1.1.1.100). Catalysed by 3-oxoacyl-[acyl-carrier protein] reductase: CYG48_03205, fabG, CYG48_11315, CYG48_17280, CYG48_19165, CYG48_19295, CYG48_20575.
(15) (3R)-3-Hydroxydecanoyl-[acyl-carrier protein] <=> trans-Dec-2-enoyl-[acp]. (3R)-3-Hydroxydecanoyl-[acyl-carrier protein] <=> trans-Dec-2-enoyl-[acp] + H2O (R04535, EC 4.2.1.59). Catalysed by 3-hydroxyacyl-[acyl-carrier protein] dehydratase / trans-2-decenoyl-[acyl-carrier protein] isomerase: CYG48_15490; 3-hydroxyacyl-[acyl-carrier-protein] dehydratase: fabZ, CYG48_06625.
(16) trans-Dec-2-enoyl-[acp] <=> Decanoyl-[acp]. Decanoyl-[acp] + NAD+ <=> trans-Dec-2-enoyl-[acp] + NADH + H+ (R04961, EC 1.3.1.9). Catalysed by enoyl-[acyl-carrier protein] reductase I: CYG48_02125, CYG48_15480. Alternatively: Decanoyl-[acp] + NADP+ <=> trans-Dec-2-enoyl-[acp] + NADPH + H+ (R04962, EC 1.3.1.10). Catalysed by enoyl-[acyl-carrier protein] reductase I: CYG48_02125, CYG48_15480.
(17) Decanoyl-[acp] + Malonyl-[acyl-carrier protein] => 3-Oxododecanoyl-[acp]. Decanoyl-[acp] + Malonyl-[acyl-carrier protein] <=> 3-Oxododecanoyl-[acp] + CO2 + Acyl-carrier protein (R04963, EC 2.3.1.179, 2.3.1.41). Catalysed by 3-oxoacyl-[acyl-carrier-protein] synthase I: CYG48_15485; 3-oxoacyl-[acyl-carrier-protein] synthase II: fabF, CYG48_06630, CYG48_06635.
(18) 3-Oxododecanoyl-[acp] <=> (3R)-3-Hydroxydodecanoyl-[acyl-carrier protein]. (3R)-3-Hydroxydodecanoyl-[acyl-carrier protein] + NADP+ <=> 3-Oxododecanoyl-[acp] + NADPH + H+ (R04964, EC 1.1.1.100). Catalysed by 3-oxoacyl-[acyl-carrier protein] reductase: CYG48_03205, fabG, CYG48_11315, CYG48_17280, CYG48_19165, CYG48_19295, CYG48_20575.
(19) (3R)-3-Hydroxydodecanoyl-[acyl-carrier protein] <=> trans-Dodec-2-enoyl-[acp]. (3R)-3-Hydroxydodecanoyl-[acyl-carrier protein] <=> trans-Dodec-2-enoyl-[acp] + H2O (R04965, EC 4.2.1.59). Catalysed by 3-hydroxyacyl-[acyl-carrier protein] dehydratase / trans-2-decenoyl-[acyl-carrier protein] isomerase: CYG48_15490; 3-hydroxyacyl-[acyl-carrier-protein] dehydratase: fabZ, CYG48_06625.
(20) trans-Dodec-2-enoyl-[acp] <=> Dodecanoyl-[acyl-carrier protein]. Dodecanoyl-[acyl-carrier protein] + NAD+ <=> trans-Dodec-2-enoyl-[acp] + NADH + H+ (R04724, EC 1.3.1.9). Catalysed by enoyl-[acyl-carrier protein] reductase I: CYG48_02125, CYG48_15480. Alternatively: Dodecanoyl-[acyl-carrier protein] + NADP+ <=> trans-Dodec-2-enoyl-[acp] + NADPH + H+ (R04725, EC 1.3.1.10). Catalysed by enoyl-[acyl-carrier protein] reductase I: CYG48_02125, CYG48_15480.
(21) Dodecanoyl-[acyl-carrier protein] + Malonyl-[acyl-carrier protein] => 3-Oxotetradecanoyl-[acp]. Dodecanoyl-[acyl-carrier protein] + Malonyl-[acyl-carrier protein] <=> 3-Oxotetradecanoyl-[acp] + CO2 + Acyl-carrier protein (R04726, EC 2.3.1.179, 2.3.1.41). Catalysed by 3-oxoacyl-[acyl-carrier-protein] synthase I: CYG48_15485; 3-oxoacyl-[acyl-carrier-protein] synthase II: fabF, CYG48_06630, CYG48_06635.
(22) 3-Oxotetradecanoyl-[acp] <=> (3R)-3-Hydroxytetradecanoyl-[acyl-carrier protein]. (3R)-3-Hydroxytetradecanoyl-[acyl-carrier protein] + NADP+ <=> 3-Oxotetradecanoyl-[acp] + NADPH + H+ (R04566, EC 1.1.1.100). Catalysed by 3-oxoacyl-[acyl-carrier protein] reductase: CYG48_03205, fabG, CYG48_11315, CYG48_17280, CYG48_19165, CYG48_19295, CYG48_20575.
(23) (3R)-3-Hydroxytetradecanoyl-[acyl-carrier protein] <=> trans-Tetradec-2-enoyl-[acp]. (3R)-3-Hydroxytetradecanoyl-[acyl-carrier protein] <=> trans-Tetradec-2-enoyl-[acp] + H2O (R04568, EC 4.2.1.59). Catalysed by 3-hydroxyacyl-[acyl-carrier protein] dehydratase / trans-2-decenoyl-[acyl-carrier protein] isomerase: CYG48_15490; 3-hydroxyacyl-[acyl-carrier-protein] dehydratase: fabZ, CYG48_06625.
(24) trans-Tetradec-2-enoyl-[acp] <=> Tetradecanoyl-[acp]. Tetradecanoyl-[acp] + NAD+ <=> trans-Tetradec-2-enoyl-[acp] + NADH + H+ (R04966, EC 1.3.1.9). Catalysed by enoyl-[acyl-carrier protein] reductase I: CYG48_02125, CYG48_15480. Alternatively: Tetradecanoyl-[acp] + NADP+ <=> trans-Tetradec-2-enoyl-[acp] + NADPH + H+ (R04967, EC 1.3.1.10). Catalysed by enoyl-[acyl-carrier protein] reductase I: CYG48_02125, CYG48_15480.
(25) Tetradecanoyl-[acp] + Malonyl-[acyl-carrier protein] => 3-Oxohexadecanoyl-[acp]. Tetradecanoyl-[acp] + Malonyl-[acyl-carrier protein] <=> 3-Oxohexadecanoyl-[acp] + CO2 + Acyl-carrier protein (R04968, EC 2.3.1.179, 2.3.1.41). Catalysed by 3-oxoacyl-[acyl-carrier-protein] synthase I: CYG48_15485; 3-oxoacyl-[acyl-carrier-protein] synthase II: fabF, CYG48_06630, CYG48_06635.
(26) 3-Oxohexadecanoyl-[acp] <=> (3R)-3-Hydroxypalmitoyl-[acyl-carrier protein]. (3R)-3-Hydroxypalmitoyl-[acyl-carrier protein] + NADP+ <=> 3-Oxohexadecanoyl-[acp] + NADPH + H+ (R04543, EC 1.1.1.100). Catalysed by 3-oxoacyl-[acyl-carrier protein] reductase: CYG48_03205, fabG, CYG48_11315, CYG48_17280, CYG48_19165, CYG48_19295, CYG48_20575.
(27) (3R)-3-Hydroxypalmitoyl-[acyl-carrier protein] <=> trans-Hexadec-2-enoyl-[acp]. (3R)-3-Hydroxypalmitoyl-[acyl-carrier protein] <=> trans-Hexadec-2-enoyl-[acp] + H2O (R04544, EC 4.2.1.59). Catalysed by 3-hydroxyacyl-[acyl-carrier protein] dehydratase / trans-2-decenoyl-[acyl-carrier protein] isomerase: CYG48_15490; 3-hydroxyacyl-[acyl-carrier-protein] dehydratase: fabZ, CYG48_06625.
(28) trans-Hexadec-2-enoyl-[acp] <=> Hexadecanoyl-[acp]. Hexadecanoyl-[acp] + NAD+ <=> trans-Hexadec-2-enoyl-[acp] + NADH + H+ (R04969, EC 1.3.1.9). Catalysed by enoyl-[acyl-carrier protein] reductase I: CYG48_02125, CYG48_15480. Alternatively: Hexadecanoyl-[acp] + NADP+ <=> trans-Hexadec-2-enoyl-[acp] + NADPH + H+ (R04970, EC 1.3.1.10). Catalysed by enoyl-[acyl-carrier protein] reductase I: CYG48_02125, CYG48_15480.

[Fatty acid biosynthesis, initiation (module M00082, complete in this genome)]
(1) Acetyl-CoA <=> Malonyl-CoA. ATP + Acetyl-CoA + HCO3- <=> ADP + Orthophosphate + Malonyl-CoA (R00742, EC 6.4.1.2). Catalysed by acetyl-CoA carboxylase, biotin carboxylase subunit: accC (CYG48_04740); acetyl-CoA carboxylase carboxyl transferase subunit alpha: CYG48_13120; acetyl-CoA carboxylase carboxyl transferase subunit beta: CYG48_15125; acetyl-CoA carboxylase biotin carboxyl carrier protein: CYG48_04745.
(2) Malonyl-CoA => Malonyl-[acyl-carrier protein]. Malonyl-CoA + Acyl-carrier protein <=> CoA + Malonyl-[acyl-carrier protein] (R01626, EC 2.3.1.39). Catalysed by [acyl-carrier-protein] S-malonyltransferase: fabD (CYG48_03745).
(3) From the substrate of step 1: Acetyl-CoA => Acetyl-[acyl-carrier protein]. Reaction R01624. No gene is listed for this step.
(4) Acetyl-[acyl-carrier protein] + Malonyl-[acyl-carrier protein] => Acetoacetyl-[acp]. Reaction R04355 (CYG48_15485, fabF, CYG48_06630, CYG48_06635), as in step 1 of module M00083.
- Alternative to steps 3-4: Acetyl-CoA + Malonyl-[acyl-carrier protein] => Acetoacetyl-[acp]. Acetyl-CoA + Malonyl-[acyl-carrier protein] <=> Acetoacetyl-[acp] + CoA + CO2 (R10707, EC 2.3.1.180). Catalysed by 3-oxoacyl-[acyl-carrier-protein] synthase III: CYG48_04130.

[Further reactions]
- Hexadecanoic acid => Palmitoyl-CoA. ATP + Hexadecanoic acid + CoA <=> AMP + Palmitoyl-CoA + Diphosphate (R01280, EC 6.2.1.3). Catalysed by long-chain-fatty-acid---CoA ligase: CYG48_00415, CYG48_00435.
- Acyl-[acyl-carrier protein] + Malonyl-[acyl-carrier protein] => 3-Oxoacyl-[acyl-carrier protein]. Acyl-[acyl-carrier protein] + Malonyl-[acyl-carrier protein] <=> 3-Oxoacyl-[acyl-carrier protein] + CO2 + Acyl-carrier protein (R02768, EC 2.3.1.179, 2.3.1.41). Catalysed by 3-oxoacyl-[acyl-carrier-protein] synthase I: CYG48_15485; 3-oxoacyl-[acyl-carrier-protein] synthase II: fabF, CYG48_06630, CYG48_06635.
- 3-Oxoacyl-[acyl-carrier protein] <=> (3R)-3-Hydroxyacyl-[acyl-carrier protein]. (3R)-3-Hydroxyacyl-[acyl-carrier protein] + NADP+ <=> 3-Oxoacyl-[acyl-carrier protein] + NADPH + H+ (R02767, EC 1.1.1.100). Catalysed by 3-oxoacyl-[acyl-carrier protein] reductase: CYG48_03205, fabG, CYG48_11315, CYG48_17280, CYG48_19165, CYG48_19295, CYG48_20575.
- (3R)-3-Hydroxyacyl-[acyl-carrier protein] <=> trans-2,3-Dehydroacyl-[acyl-carrier protein]. (3R)-3-Hydroxyacyl-[acyl-carrier protein] <=> trans-2,3-Dehydroacyl-[acyl-carrier protein] + H2O (R10208, EC 4.2.1.59). Catalysed by 3-hydroxyacyl-[acyl-carrier protein] dehydratase / trans-2-decenoyl-[acyl-carrier protein] isomerase: CYG48_15490; 3-hydroxyacyl-[acyl-carrier-protein] dehydratase: fabZ, CYG48_06625.
- trans-2,3-Dehydroacyl-[acyl-carrier protein] <=> Acyl-[acyl-carrier protein]. Acyl-[acyl-carrier protein] + NAD+ <=> trans-2,3-Dehydroacyl-[acyl-carrier protein] + NADH + H+ (R01403, EC 1.3.1.9). Catalysed by enoyl-[acyl-carrier protein] reductase I: CYG48_02125, CYG48_15480.
- trans-2,3-Dehydroacyl-[acyl-carrier protein] <=> Acyl-[acyl-carrier protein]. Acyl-[acyl-carrier protein] + NADP+ <=> trans-2,3-Dehydroacyl-[acyl-carrier protein] + NADPH + H+ (R01404, EC 1.3.1.10). Catalysed by enoyl-[acyl-carrier protein] reductase I: CYG48_02125, CYG48_15480.
- Hexadecanoyl-[acp] + Malonyl-[acyl-carrier protein] => 3-Oxostearoyl-[acp]. Hexadecanoyl-[acp] + Malonyl-[acyl-carrier protein] <=> 3-Oxostearoyl-[acp] + Acyl-carrier protein + CO2 (R07762, EC 2.3.1.179, 2.3.1.41). Catalysed by 3-oxoacyl-[acyl-carrier-protein] synthase I: CYG48_15485; 3-oxoacyl-[acyl-carrier-protein] synthase II: fabF, CYG48_06630, CYG48_06635.
- 3-Oxostearoyl-[acp] <=> (3R)-3-Hydroxyoctadecanoyl-[acyl-carrier protein]. 3-Oxostearoyl-[acp] + NADPH + H+ <=> (3R)-3-Hydroxyoctadecanoyl-[acyl-carrier protein] + NADP+ (R07763, EC 1.1.1.100). Catalysed by 3-oxoacyl-[acyl-carrier protein] reductase: CYG48_03205, fabG, CYG48_11315, CYG48_17280, CYG48_19165, CYG48_19295, CYG48_20575.
- (3R)-3-Hydroxyoctadecanoyl-[acyl-carrier protein] <=> (2E)-Octadecenoyl-[acp]. (3R)-3-Hydroxyoctadecanoyl-[acyl-carrier protein] <=> (2E)-Octadecenoyl-[acp] + H2O (R07764, EC 2.3.1.-, 4.2.1.-). Catalysed by 3-hydroxyacyl-[acyl-carrier-protein] dehydratase: fabZ, CYG48_06625.
- (2E)-Octadecenoyl-[acp] <=> Octadecanoyl-[acyl-carrier protein]. (2E)-Octadecenoyl-[acp] + NADH + H+ <=> Octadecanoyl-[acyl-carrier protein] + NAD+ (R07765, EC 1.3.1.9). Catalysed by enoyl-[acyl-carrier protein] reductase I: CYG48_02125, CYG48_15480.
- trans-Dec-2-enoyl-[acp] <=> cis-Dec-3-enoyl-[acp] (R07639, EC 5.3.3.14). Catalysed by 3-hydroxyacyl-[acyl-carrier protein] dehydratase / trans-2-decenoyl-[acyl-carrier protein] isomerase: CYG48_15490.
- Long-chain fatty acid => Long-chain acyl-CoA. ATP + Long-chain fatty acid + CoA <=> AMP + Diphosphate + Long-chain acyl-CoA (R00390, EC 6.2.1.3). Catalysed by long-chain-fatty-acid---CoA ligase: CYG48_00415, CYG48_00435.

[Compounds on the reference map, across all species]
Acetyl-CoA; Malonyl-CoA; Palmitoyl-CoA; Acyl-[acyl-carrier protein]; Acyl-carrier protein; Hexadecanoic acid; Malonate; Long-chain fatty acid; 3-Oxoacyl-[acyl-carrier protein]; trans-2,3-Dehydroacyl-[acyl-carrier protein]; (9Z)-Octadecenoic acid; Oleoyl-[acyl-carrier protein]; Malonyl-[acyl-carrier protein]; (3R)-3-Hydroxyacyl-[acyl-carrier protein]; Octadecanoic acid; Decanoic acid; Dodecanoic acid; Long-chain acyl-CoA; Acetyl-[acyl-carrier protein]; Octadecanoyl-[acyl-carrier protein]; cis-Dec-3-enoyl-[acp]; But-2-enoyl-[acyl-carrier protein]; (3R)-3-Hydroxybutanoyl-[acyl-carrier protein]; (3R)-3-Hydroxydecanoyl-[acyl-carrier protein]; (3R)-3-Hydroxyoctanoyl-[acyl-carrier protein]; (3R)-3-Hydroxypalmitoyl-[acyl-carrier protein]; (3R)-3-Hydroxytetradecanoyl-[acyl-carrier protein]; Dodecanoyl-[acyl-carrier protein]; Acetoacetyl-[acp]; Butyryl-[acp]; 3-Oxohexanoyl-[acp]; (3R)-3-Hydroxyhexanoyl-[acyl-carrier protein]; trans-Hex-2-enoyl-[acp]; Hexanoyl-[acp]; 3-Oxooctanoyl-[acp]; trans-Oct-2-enoyl-[acp]; Octanoyl-[acp]; 3-Oxodecanoyl-[acp]; trans-Dec-2-enoyl-[acp]; Decanoyl-[acp]; 3-Oxododecanoyl-[acp]; (3R)-3-Hydroxydodecanoyl-[acyl-carrier protein]; trans-Dodec-2-enoyl-[acp]; 3-Oxotetradecanoyl-[acp]; trans-Tetradec-2-enoyl-[acp]; Tetradecanoyl-[acp]; 3-Oxohexadecanoyl-[acp]; trans-Hexadec-2-enoyl-[acp]; Hexadecanoyl-[acp]; Octanoic acid; Tetradecanoic acid; (9Z)-Hexadecenoic acid; 3-Oxostearoyl-[acp]; (3R)-3-Hydroxyoctadecanoyl-[acyl-carrier protein]; (2E)-Octadecenoyl-[acp]; Hexadecenoyl-[acyl-carrier protein]; Long-chain acyl-[acyl-carrier protein]; n-7 Unsaturated acyl-[acyl-carrier protein]

[Modules complete in this genome]
- beta-Oxidation, acyl-CoA synthesis (M00086)
- Fatty acid biosynthesis, initiation (M00082)
- Fatty acid biosynthesis, elongation (M00083)

[Related pathways]
- Citrate cycle (TCA cycle); Fatty acid degradation; Mycolic acid biosynthesis; beta-Alanine metabolism; Glycerolipid metabolism; Glycerophospholipid metabolism; Pyruvate metabolism; Lipoic acid metabolism
